L-ascorbate biosynthesis via UDP-alpha-D-glucuronate pathway in Mus caroli

Class: Cofactor biosynthesis. Proteins placed by automatic annotation (unreviewed entries).

Sub-pathway: L-ascorbate from UDP-alpha-D-glucuronate
Step 4 of 4: L-gulonolactone oxidase (EC 1.1.3.8). Genes: LOC110308887 (A0A6P5R4A3)
  L-gulono-1,4-lactone + O2 = L-ascorbate + H2O2 + H(+) [RHEA:32363]
